Araha.5101s0010 targets
Arabidopsis halleri, PlantRegMap

Method: promoter scan with the factor's binding motif, no further support

Genes with the motif in their promoter (175):
Araha.58716s0001, Araha.39615s0001, Araha.16488s0007, Araha.22819s0001, Araha.16057s0003, Araha.4343s0002, Araha.19208s0001, Araha.35659s0001, Araha.3727s0002, Araha.12896s0002, Araha.3362s0027, Araha.20765s0003, Araha.37800s0001, Araha.4197s0018, Araha.69026s0001, Araha.27367s0002, Araha.11756s0053, Araha.0877s0003, Araha.31824s0001, Araha.1196s0003, Araha.0642s0005, Araha.10122s0001, Araha.11756s0413, Araha.31859s0001, Araha.4092s0006,
Araha.8819s0018, Araha.3975s0013, Araha.59386s0002, Araha.8175s0002, Araha.33322s0005, Araha.2330s0002, Araha.0850s0004, Araha.4496s0002, Araha.9061s0007, Araha.0490s0006, Araha.5397s0006, Araha.31737s0007, Araha.18757s0001, Araha.12397s0003, Araha.1403s0015, Araha.13492s0003, Araha.14524s0008, Araha.3124s0003, Araha.7875s0002, Araha.22350s0001, Araha.4629s0020, Araha.0420s0001, Araha.3868s0015, Araha.4765s0016, Araha.0138s0002,
Araha.57889s0002, Araha.45621s0001, Araha.14380s0004, Araha.3091s0015, Araha.1164s0012, Araha.4280s0011, Araha.27482s0002, Araha.13492s0002, Araha.2258s0016, Araha.5199s0001, Araha.18459s0020, Araha.7166s0009, Araha.11756s0423, Araha.27014s0003, Araha.1545s0008, Araha.20653s0002, Araha.1623s0009, Araha.25182s0001, Araha.5002s0004, Araha.6174s0013, Araha.12397s0002, Araha.1623s0008, Araha.5940s0003, Araha.29284s0005, Araha.11756s0269,
Araha.0425s0016, Araha.2219s0001, Araha.32599s0001, Araha.6262s0001, Araha.4590s0004, Araha.15521s0012, Araha.59386s0001, Araha.14758s0005, Araha.23164s0006, Araha.2389s0027, Araha.9881s0001, Araha.6988s0001, Araha.10959s0001, Araha.0138s0016, Araha.35400s0008, Araha.6236s0012, Araha.13437s0004, Araha.0568s0013, Araha.69945s0001, Araha.55967s0001, Araha.2779s0001, Araha.11756s0083, Araha.11756s0422, Araha.8378s0011, Araha.9764s0010,
Araha.66525s0001, Araha.4092s0005, Araha.8703s0004, Araha.32599s0002, Araha.1249s0002, Araha.1084s0048, Araha.8311s0001, Araha.3398s0007, Araha.25244s0001, Araha.4706s0036, Araha.12090s0004, Araha.32701s0003, Araha.11756s0397, Araha.23444s0009, Araha.32683s0003, Araha.7395s0002, Araha.1483s0001, Araha.16488s0005, Araha.16790s0001, Araha.23368s0005, Araha.3499s0007, Araha.12680s0001, Araha.6061s0004, Araha.30207s0001, Araha.11408s0001,
Araha.3626s0002, Araha.5002s0003, Araha.10294s0005, Araha.6538s0003, Araha.14524s0007, Araha.17370s0002, Araha.33295s0001, Araha.3055s0007, Araha.0773s0003, Araha.19277s0004, Araha.1947s0008, Araha.5811s0001, Araha.21010s0008, Araha.27014s0002, Araha.1835s0001, Araha.11756s0129, Araha.2474s0010, Araha.24127s0006, Araha.3205s0027, Araha.21704s0002, Araha.4538s0003, Araha.6262s0002, Araha.12732s0013, Araha.71653s0002, Araha.4940s0010,
Araha.11756s0338, Araha.12732s0017, Araha.0238s0005, Araha.3495s0018, Araha.38479s0003, Araha.12291s0006, Araha.23164s0005, Araha.24952s0003, Araha.4712s0001, Araha.4851s0005, Araha.16425s0001, Araha.13097s0001, Araha.20723s0002, Araha.11756s0382, Araha.2866s0017, Araha.3034s0025, Araha.11756s0126, Araha.10941s0001, Araha.13437s0003, Araha.2490s0007, Araha.4851s0004, Araha.6988s0002, Araha.4955s0001, Araha.15691s0002, Araha.47425s0001
